Pathway: Epithelial cell signaling in Helicobacter pylori infection - Bos taurus (cow)
KEGG pathway bta05120
Organism: Bos taurus (cow) (Eukaryotes > Animals > Mammals > Artiodactyla)
Projected from a reference pathway through KEGG orthologs, so not all of it need apply to this organism.
Class: Human Diseases > Infectious disease: bacterial

Two major virulence factors of H. pylori are the vacuolating cytotoxin (VacA) and the cag type-IV secretion system (T4SS) and its translocated effector protein, cytotoxin-associated antigen A (CagA). VacA binds to lipid rafts and glycosylphosphatidylinositol-anchored proteins (GPI-APs) of the target cell membrane. After insertion into the plasma membrane, VacA channels are endocytosed and eventually reach late endosomal compartments, increasing their permeability to anions with enhancement of the electrogenic vacuolar ATPase (v-ATPase) proton pump. In the presence of weak bases, osmotically active acidotropic ions will accumulate in the endosomes. This leads to water influx and vesicle swelling, an essential step in vacuole formation. In addition, it is reported that the VacA cleavage product binds to the tyrosine phosphatase receptor zeta (Ptprz) on epithelial cells and the induced signaling leads to the phosphorylation of the G protein-coupled receptor kinase-interactor 1 (Git1) and induces ulcerogenesis in mice. The other virulence factor cag T4SS mediates the translocation of the effector protein CagA, which is subsequently phosphorylated by a Src kinase. Phosphorylated CagA interacts with the protein tyrosine phosphatase SHP-2, thus stimulating its phosphatase activity. Activated SHP-2 is able to induce MAPK signalling through Ras/Raf-dependent and -independent mechanisms. Deregulation of this pathway by CagA may lead to abnormal proliferation and movement of gastric epithelial cells.

Interactions and regulation (reference wiring, genes placed by orthology)
  F11R group (F11R, JAM2, JAM3, IGSF5) binds TJP1.
  ADAM17 activates HBEGF.
  HBEGF activates EGFR.
  CXCL8 activates CXCR1/CXCR2.
  CXCR1/CXCR2 acts indirectly on ADAM10.
  ADAM10 activates HBEGF.
  CSK inhibits SRC/LYN.
  PAK1 activates MAP3K14.
  PAK1 acts indirectly on MAP2K4 (phosphorylation).
  MAP3K14 activates the complex of CHUK + IKBKG + IKBKB by phosphorylation.
  MAP2K4 activates MAPK9/MAPK10/MAPK8 by phosphorylation.
  MAPK9/MAPK10/MAPK8 activates JUN.
  JUN induces expression of CXCL8 and GRO1/CXCL2/CXCL3.
  CHUK phosphorylates NFKBIA.
  NFKBIA dissociates from NFKB1/RELA.
  NFKB1/RELA induces expression of CCL5, GRO1/CXCL2/CXCL3 and CXCL8.
  IKBKB phosphorylates NFKBIA.
  MAPK12 group (MAPK12, MAPK14, MAPK13, MAPK11) induces expression of CXCL8 and GRO1/CXCL2/CXCL3.
  PTPRZ1 acts indirectly on GIT1 (phosphorylation).
  NOD1 acts indirectly on NFKB1/RELA.
  ATP6V1H group (ATP6V1H, ATP6V1A, ATP6V0D1, ATP6V0D2, ATP6V1B1, ATP6V1B2, ATP6V1C1, ATP6V1C2, ATP6V1D, ATP6V1E1, ATP6V1E2, ATP6V1F, ATP6V1G1, ATP6V1G2, ATP6V1G3, ATP6V0E1, ATP6V0E2, ATP6V0A1, ATP6V0A2, TCIRG1, ATP6V0A4, ATP6V0C, ATP6V0B, ATP6AP1, 782343 [ATPeV1H], 101905465 [ATPeV0E]) is linked to H+ (relation type not given).

Genes
  PLCG1 (281987): 1-phosphatidylinositol 4,5-bisphosphate phosphodiesterase gamma-1 [K01116; EC 3.1.4.11]
  ATP6V1H (282657): V-type proton ATPase subunit H [K02144]
  782343: V-type H+-transporting ATPase subunit H [K02144]
  ATP6V1A (282147): V-type proton ATPase catalytic subunit A [K02145; EC 7.1.2.2]
  ATP6V0D1 (282148): V-type proton ATPase subunit d 1 [K02146]
  ATP6V0D2 (511839): V-type proton ATPase subunit d 2 [K02146]
  ATP6V1B1 (338059): V-type proton ATPase subunit B, kidney isoform [K02147]
  ATP6V1B2 (338082): V-type proton ATPase subunit B, brain isoform isoform 2 [K02147]
  ATP6V1C1 (338089): V-type proton ATPase subunit C 1 [K02148]
  ATP6V1C2 (508327): V-type proton ATPase subunit C 2 [K02148]
  ATP6V1D (404152): V-type proton ATPase subunit D isoform 1 [K02149]
  ATP6V1E1 (287017): V-type proton ATPase subunit E 1 [K02150]
  ATP6V1E2 (540113): V-type proton ATPase subunit E 2 [K02150]
  ATP6V1F (282405): V-type proton ATPase subunit F [K02151]
  ATP6V1G1 (281641): V-type proton ATPase subunit G 1 [K02152]
  ATP6V1G2 (514368): V-type proton ATPase subunit G 2 [K02152]
  ATP6V1G3 (613925): V-type proton ATPase subunit G 3 isoform X2 [K02152]
  101905465: V-type H+-transporting ATPase subunit e [K02153]
  ATP6V0E1 (338075): V-type proton ATPase subunit e 1 [K02153]
  ATP6V0E2 (505224): V-type proton ATPase subunit e 2 [K02153]
  ATP6V0A1 (286768): V-type proton ATPase 116 kDa subunit a 1 [K02154]
  ATP6V0A2 (338038): V-type proton ATPase 116 kDa subunit a 2 [K02154]
  TCIRG1 (513684): V-type proton ATPase 116 kDa subunit a 3 [K02154]
  ATP6V0A4 (518974): V-type proton ATPase 116 kDa subunit a 4 [K02154]
  ATP6V0C (550622): V-type proton ATPase 16 kDa proteolipid subunit c [K02155]
  CASP3 (408016): caspase-3 [K02187; EC 3.4.22.56]
  NFKB1 (616115): nuclear factor NF-kappa-B p105 subunit [K02580]
  ATP6V0B (505684): V-type proton ATPase 21 kDa proteolipid subunit c'' [K03661]
  ATP6AP1 (327687): V-type proton ATPase subunit S1 precursor [K03662]
  CXCR1 (281863): C-X-C chemokine receptor type 2 [K04175]
  EGFR (407217): epidermal growth factor receptor [K04361; EC 2.7.10.1]
  RAC1 (281440): ras-related C3 botulinum toxin substrate 1 [K04392]
  CDC42 (532712): cell division control protein 42 homolog [K04393]
  PAK1 (533729): serine/threonine-protein kinase PAK 1 [K04409; EC 2.7.11.1]
  MAP2K4 (526469): dual specificity mitogen-activated protein kinase kinase 4 [K04430; EC 2.7.12.2]
  MAPK9 (534125): mitogen-activated protein kinase 9 [K04440; EC 2.7.11.24]
  MAPK10 (537631): mitogen-activated protein kinase 10 isoform 2 [K04440; EC 2.7.11.24]
  MAPK8 (539941): mitogen-activated protein kinase 8 [K04440; EC 2.7.11.24]
  MAPK12 (512943): mitogen-activated protein kinase 12 [K04441; EC 2.7.11.24]
  MAPK14 (534492): mitogen-activated protein kinase 14 [K04441; EC 2.7.11.24]
  MAPK13 (535327): mitogen-activated protein kinase 13 [K04441; EC 2.7.11.24]
  MAPK11 (618906): mitogen-activated protein kinase 11 [K04441; EC 2.7.11.24]
  JUN (280831): transcription factor Jun [K04448]
  MAP3K14 (508367): mitogen-activated protein kinase kinase kinase 14 [K04466; EC 2.7.11.25]
  CHUK (281073): inhibitor of nuclear factor kappa-B kinase subunit alpha [K04467; EC 2.7.11.10]
  NFKBIA (282291): NF-kappa-B inhibitor alpha [K04734]
  RELA (508233): transcription factor p65 [K04735]
  CXCR2 (782719): C-X-C chemokine receptor type 2 [K05050]
  MET (280855): hepatocyte growth factor receptor precursor [K05099; EC 2.7.10.1]
  GRO1 (281212): growth-regulated protein homolog alpha precursor [K05505]
  CXCL2 (281214): growth-regulated protein homolog gamma precursor [K05505]
  CXCL3 (613667): chemokine (C-X-C motif) ligand 3 precursor [K05505]
  TJP1 (407102): tight junction protein ZO-1 isoform X1 [K05701]
  SRC (535742): proto-oncogene tyrosine-protein kinase Src [K05704; EC 2.7.10.2]
  CSK (509246): tyrosine-protein kinase CSK [K05728; EC 2.7.10.4]
  GIT1 (515088): ARF GTPase-activating protein GIT1 isoform X2 [K05737]
  LYN (534996): tyrosine-protein kinase Lyn [K05854; EC 2.7.10.2]
  PLCG2 (100337091): 1-phosphatidylinositol 4,5-bisphosphate phosphodiesterase gamma-2 [K05859; EC 3.1.4.11]
  ADAM17 (517541): disintegrin and metalloproteinase domain-containing protein 17 isoform X1 [K06059; EC 3.4.24.86]
  F11R (281258): junctional adhesion molecule A precursor [K06089]
  ADAM10 (282132): disintegrin and metalloproteinase domain-containing protein 10 preproprotein [K06704; EC 3.4.24.81]
  JAM2 (538846): junctional adhesion molecule B precursor [K06735]
  JAM3 (513412): junctional adhesion molecule C precursor [K06785]
  IGSF5 (511594): immunoglobulin superfamily member 5 isoform 1 precursor [K06786]
  IKBKB (281854): inhibitor of nuclear factor kappa-B kinase subunit beta [K07209; EC 2.7.11.10]
  IKBKG (281855): NF-kappa-B essential modulator [K07210]
  PTPN11B (526769): tyrosine-protein phosphatase non-receptor type 11 isoform X8 [K07293; EC 3.1.3.48]
  PTPN11 (533590): tyrosine-protein phosphatase non-receptor type 11 isoform X3 [K07293; EC 3.1.3.48]
  PTPRZ1 (317725): receptor-type tyrosine-protein phosphatase zeta precursor [K08114; EC 3.1.3.48]
  HBEGF (522921): proheparin-binding EGF-like growth factor precursor [K08523]
  NOD1 (781426): nucleotide-binding oligomerization domain-containing protein 1 [K08727]
  CXCL8 (280828): interleukin-8 precursor [K10030]
  CCL5 (327712): C-C motif chemokine 5 precursor [K12499]
